Protoheme biosynthesis in Sphingomonas psychrotolerans

Class: Porphyrin-containing compound metabolism. Proteins placed by automatic annotation (unreviewed entries).

Sub-pathway: protoheme from protoporphyrin-IX
Step 1 of 1: protoporphyrin ferrochelatase (EC 4.98.1.1); coproporphyrin ferrochelatase (EC 4.99.1.9). Genes: hemH (CVN68_18365, A0A2K8MM58)
  heme b + 2 H(+) = protoporphyrin IX + Fe(2+) [RHEA:22584]
  Fe-coproporphyrin III + 2 H(+) = coproporphyrin III + Fe(2+) [RHEA:49572]
